DUMP biosynthesis in Acidianus ambivalens

Class: Pyrimidine metabolism. Proteins placed by automatic annotation (unreviewed entries).

Sub-pathway: dUMP from dCTP (dUTP route)
Step 1 of 2: dCTP deaminase (EC 3.5.4.13). Genes: dcd (D1866_10800, A0A650CY88)
  dCTP + H2O + H(+) = dUTP + NH4(+) [RHEA:22680]
